Mismatch repair - Bipolaris sorokiniana
KEGG pathway bsc03430
Organism: Bipolaris sorokiniana (Eukaryotes > Fungi > Ascomycetes > Dothideomycetes)
The steps and any description are KEGG's general ones. This genome's genes are matched to them by orthology.
Class: Genetic Information Processing > Replication and repair

Genes
COCSADRAFT_140279: hypothetical protein [K03657; EC 5.6.2.4]
COCSADRAFT_38419: hypothetical protein [K10858]
COCSADRAFT_155905: hypothetical protein [K08734]
COCSADRAFT_198733: hypothetical protein [K08737]
COCSADRAFT_118766: hypothetical protein [K08735]
COCSADRAFT_147401: hypothetical protein [K08736]
COCSADRAFT_79845: hypothetical protein [K08739]
COCSADRAFT_26479: hypothetical protein [K10754]
COCSADRAFT_38154: hypothetical protein [K10755]
COCSADRAFT_41279: hypothetical protein [K10755]
COCSADRAFT_31825: hypothetical protein [K10756]
COCSADRAFT_112005: hypothetical protein [K10756]
COCSADRAFT_335710: hypothetical protein [K04802]
COCSADRAFT_33392: hypothetical protein [K10746; EC 3.1.-.-]
COCSADRAFT_138126: hypothetical protein [K07466]
COCSADRAFT_233570: hypothetical protein [K10739]
COCSADRAFT_31003: hypothetical protein [K10740]
COCSADRAFT_153806: hypothetical protein [K02327; EC 2.7.7.7]
COCSADRAFT_147056: hypothetical protein [K02328]
COCSADRAFT_107166: hypothetical protein [K03504]
COCSADRAFT_77255: hypothetical protein [K03505]
COCSADRAFT_96111: hypothetical protein [K10747; EC 6.5.1.1, 6.5.1.6, 6.5.1.7]
